Malonyl-CoA biosynthesis in Ardeotis kori

Class: Lipid metabolism. Proteins placed by automatic annotation (unreviewed entries).

Other members. Genes: Acac (ARDKOR_R05098, A0A7K8L9N8)
